Hydrogen sulfide biosynthesis in Vibrio aquaticus

Class: Sulfur metabolism. Proteins placed by automatic annotation (unreviewed entries).

Sub-pathway: sulfite from sulfate
Step 1 of 3: sulfate adenylyltransferase (EC 2.7.7.4). Genes: cysN (EJ063_15825, A0A432CTT9), cysD (EJ063_15820, A0A432CX28)
  sulfate + ATP + H(+) = adenosine 5'-phosphosulfate + diphosphate [RHEA:18133]
Step 2 of 3: adenylyl-sulfate kinase (EC 2.7.1.25). Genes: cysC (EJ063_15835, A0A432CWS4)
  adenosine 5'-phosphosulfate + ATP = 3'-phosphoadenylyl sulfate + ADP + H(+) [RHEA:24152]
Step 3 of 3: phosphoadenylyl-sulfate reductase (thioredoxin) (EC 1.8.4.8). Genes: cysH (EJ063_15890, A0A3S0PMV2)
  [thioredoxin]-disulfide + sulfite + adenosine 3',5'-bisphosphate + 2 H(+) = [thioredoxin]-dithiol + 3'-phosphoadenylyl sulfate [RHEA:11724]

Sub-pathway: hydrogen sulfide from sulfite (NADPH route)
Step 1 of 1: assimilatory sulfite reductase (NADPH) (EC 1.8.1.2). Genes: cysI (EJ063_15885, A0A3S0MIL8), cysJ (EJ063_15880, A0A3S0Q0N9)
  hydrogen sulfide + 3 NADP(+) + 3 H2O = sulfite + 3 NADPH + 4 H(+) [RHEA:13801]
